Methylamine degradation in Oceanicola granulosus HTCC2516

Class: One-carbon metabolism. Proteins placed by automatic annotation (unreviewed entries).

Other members. Genes: OG2516_15344 (Q2CFE4)
